One subsystem of Vibrio_splendidus_S43_bc38__testmultiplegenomes_RAST_fbamodel_SEED_model (TheMEMOLab/SalmonMicrobialGenomeAtlas_SMGA), a genome-scale metabolic model of Vibrio splendidus: 175 reactions and 242 genes (part 1 of 2).
The model file names no subsystems; reactions are grouped by the subsystem or pathway that their identifiers have in BiGG, VMH, KEGG or MetaCyc, so a group may be only a fragment of its pathway.

1. Transport of dicarboxylates extracellular, EC 2.A.56.-.-
   H+ [extracellular_0] + Fumarate [extracellular_0] ⇌ H+ [cytosol_0] + Fumarate [cytosol_0]
   Genes: Vibrio_splendidus_S43_bc38__testmultiplegenomes.RAST.CDS.4083 or (Vibrio_splendidus_S43_bc38__testmultiplegenomes.RAST.CDS.4391 or Vibrio_splendidus_S43_bc38__testmultiplegenomes.RAST.CDS.3634 or Vibrio_splendidus_S43_bc38__testmultiplegenomes.RAST.CDS.4662 or Vibrio_splendidus_S43_bc38__testmultiplegenomes.RAST.CDS.2381 or Vibrio_splendidus_S43_bc38__testmultiplegenomes.RAST.CDS.1196 or Vibrio_splendidus_S43_bc38__testmultiplegenomes.RAST.CDS.4445) or Vibrio_splendidus_S43_bc38__testmultiplegenomes.RAST.CDS.180

2. hydrogenase (ubiquinone-8: 2 protons) (periplasm), EC 1.18.99.1
   2 H+ [cytosol_0] + H2 [cytosol_0] + Ubiquinone-8 [cytosol_0] → 2 H+ [extracellular_0] + Ubiquinol-8 [cytosol_0]
   Genes: Vibrio_splendidus_S43_bc38__testmultiplegenomes.RAST.CDS.1156 or Vibrio_splendidus_S43_bc38__testmultiplegenomes.RAST.CDS.1785

3. NAD(P) transhydrogenase (periplasm), EC 1.6.1.1
   NADH [cytosol_0] + NADP [cytosol_0] + 2 H+ [extracellular_0] → NAD [cytosol_0] + NADPH [cytosol_0] + 2 H+ [cytosol_0]
   Genes: Vibrio_splendidus_S43_bc38__testmultiplegenomes.RAST.CDS.3388 or Vibrio_splendidus_S43_bc38__testmultiplegenomes.RAST.CDS.3389 or Vibrio_splendidus_S43_bc38__testmultiplegenomes.RAST.CDS.3388 or Vibrio_splendidus_S43_bc38__testmultiplegenomes.RAST.CDS.112

4. Ammonia transport via diffusion
   NH3 [extracellular_0] ⇌ NH3 [cytosol_0]
   Genes: Vibrio_splendidus_S43_bc38__testmultiplegenomes.RAST.CDS.531 or Vibrio_splendidus_S43_bc38__testmultiplegenomes.RAST.CDS.1566

5. phosphate transporting ATPase, EC 3.6.3.27, 3.A.1.7.-, 7.3.2.1
   H2O [cytosol_0] + ATP [cytosol_0] + Phosphate [extracellular_0] → ADP [cytosol_0] + 2 Phosphate [cytosol_0] + H+ [cytosol_0]
   Genes: (Vibrio_splendidus_S43_bc38__testmultiplegenomes.RAST.CDS.4752 or Vibrio_splendidus_S43_bc38__testmultiplegenomes.RAST.CDS.2693 or Vibrio_splendidus_S43_bc38__testmultiplegenomes.RAST.CDS.4593) or (Vibrio_splendidus_S43_bc38__testmultiplegenomes.RAST.CDS.4594 or Vibrio_splendidus_S43_bc38__testmultiplegenomes.RAST.CDS.2690) or (Vibrio_splendidus_S43_bc38__testmultiplegenomes.RAST.CDS.2688 or Vibrio_splendidus_S43_bc38__testmultiplegenomes.RAST.CDS.4596) or (Vibrio_splendidus_S43_bc38__testmultiplegenomes.RAST.CDS.1319 or Vibrio_splendidus_S43_bc38__testmultiplegenomes.RAST.CDS.4291) or (Vibrio_splendidus_S43_bc38__testmultiplegenomes.RAST.CDS.4595 or Vibrio_splendidus_S43_bc38__testmultiplegenomes.RAST.CDS.2689)

6. acetate reversible transport via proton symport, EC 2.A.1.13.-
   Acetate [extracellular_0] + H+ [extracellular_0] ⇌ Acetate [cytosol_0] + H+ [cytosol_0]
   Genes: Vibrio_splendidus_S43_bc38__testmultiplegenomes.RAST.CDS.2626

7. L-lactate reversible transport via proton symport
   H+ [extracellular_0] + L-Lactate [extracellular_0] ⇌ H+ [cytosol_0] + L-Lactate [cytosol_0]
   Genes: Vibrio_splendidus_S43_bc38__testmultiplegenomes.RAST.CDS.4190

8. Inorganic phosphate transporter, EC 2.A.20.-.-
   Phosphate [cytosol_0] + H+ [cytosol_0] → Phosphate [extracellular_0] + H+ [extracellular_0]
   Genes: Vibrio_splendidus_S43_bc38__testmultiplegenomes.RAST.CDS.2839

9. Nitrate reductase (Menaquinol-8) (periplasm)
   2 H+ [cytosol_0] + Nitrate [cytosol_0] + Menaquinol 8 [cytosol_0] → H2O [cytosol_0] + 2 H+ [extracellular_0] + Nitrite [cytosol_0] + Menaquinone 8 [cytosol_0]
   Genes: (Vibrio_splendidus_S43_bc38__testmultiplegenomes.RAST.CDS.3322 or Vibrio_splendidus_S43_bc38__testmultiplegenomes.RAST.CDS.3674) or (Vibrio_splendidus_S43_bc38__testmultiplegenomes.RAST.CDS.3676 or Vibrio_splendidus_S43_bc38__testmultiplegenomes.RAST.CDS.3325)

10. Nitrate reductase (Ubiquinol-8) (periplasm), EC 1.7.99.4
   2 H+ [cytosol_0] + Nitrate [cytosol_0] + Ubiquinol-8 [cytosol_0] → H2O [cytosol_0] + 2 H+ [extracellular_0] + Nitrite [cytosol_0] + Ubiquinone-8 [cytosol_0]
   Genes: (Vibrio_splendidus_S43_bc38__testmultiplegenomes.RAST.CDS.4995 and Vibrio_splendidus_S43_bc38__testmultiplegenomes.RAST.CDS.4994) or (Vibrio_splendidus_S43_bc38__testmultiplegenomes.RAST.CDS.3674 or Vibrio_splendidus_S43_bc38__testmultiplegenomes.RAST.CDS.3322)

11. D glucose transport via PEP Pyr PTS
   D-Glucose [extracellular_0] + Phosphoenolpyruvate [cytosol_0] → Pyruvate [cytosol_0] + D-glucose-6-phosphate [cytosol_0]
   Genes: Vibrio_splendidus_S43_bc38__testmultiplegenomes.RAST.CDS.807 or Vibrio_splendidus_S43_bc38__testmultiplegenomes.RAST.CDS.806 or Vibrio_splendidus_S43_bc38__testmultiplegenomes.RAST.CDS.1031 or (Vibrio_splendidus_S43_bc38__testmultiplegenomes.RAST.CDS.3927 or Vibrio_splendidus_S43_bc38__testmultiplegenomes.RAST.CDS.3446) or Vibrio_splendidus_S43_bc38__testmultiplegenomes.RAST.CDS.808 or Vibrio_splendidus_S43_bc38__testmultiplegenomes.RAST.CDS.1031

12. salicin transport via PEP:Pyr PTS
   Phosphoenolpyruvate [cytosol_0] + Salicin [extracellular_0] ⇌ Pyruvate [cytosol_0] + Salicin-6P [cytosol_0]
   Genes: Vibrio_splendidus_S43_bc38__testmultiplegenomes.RAST.CDS.807

13. D-glucosamine transport via PEP:Pyr PTS
   Phosphoenolpyruvate [cytosol_0] + GLUM [extracellular_0] ⇌ Pyruvate [cytosol_0] + D-Glucosamine phosphate [cytosol_0]
   Genes: Vibrio_splendidus_S43_bc38__testmultiplegenomes.RAST.CDS.807

14. D-fructose transport via PEP:Pyr PTS
   Phosphoenolpyruvate [cytosol_0] + D-Fructose [extracellular_0] ⇌ Pyruvate [cytosol_0] + D-fructose-1-phosphate [cytosol_0]
   Genes: (Vibrio_splendidus_S43_bc38__testmultiplegenomes.RAST.CDS.4040 or Vibrio_splendidus_S43_bc38__testmultiplegenomes.RAST.CDS.3681) or Vibrio_splendidus_S43_bc38__testmultiplegenomes.RAST.CDS.807 or Vibrio_splendidus_S43_bc38__testmultiplegenomes.RAST.CDS.3681 or (Vibrio_splendidus_S43_bc38__testmultiplegenomes.RAST.CDS.4040 or Vibrio_splendidus_S43_bc38__testmultiplegenomes.RAST.CDS.3683 or Vibrio_splendidus_S43_bc38__testmultiplegenomes.RAST.CDS.4047) or (Vibrio_splendidus_S43_bc38__testmultiplegenomes.RAST.CDS.4047 or Vibrio_splendidus_S43_bc38__testmultiplegenomes.RAST.CDS.3683 or Vibrio_splendidus_S43_bc38__testmultiplegenomes.RAST.CDS.4040)

15. mannitol transport via PEP:Pyr PTS
   Phosphoenolpyruvate [cytosol_0] + D-Mannitol [extracellular_0] ⇌ Pyruvate [cytosol_0] + D-mannitol-1-phosphate [cytosol_0]
   Genes: Vibrio_splendidus_S43_bc38__testmultiplegenomes.RAST.CDS.807 or Vibrio_splendidus_S43_bc38__testmultiplegenomes.RAST.CDS.4244 or Vibrio_splendidus_S43_bc38__testmultiplegenomes.RAST.CDS.4244 or Vibrio_splendidus_S43_bc38__testmultiplegenomes.RAST.CDS.4244

16. maltose transport via PEP:Pyr PTS
   Phosphoenolpyruvate [cytosol_0] + Maltose [extracellular_0] ⇌ Pyruvate [cytosol_0] + maltose-6-phosphate [cytosol_0]
   Genes: (Vibrio_splendidus_S43_bc38__testmultiplegenomes.RAST.CDS.4547 or Vibrio_splendidus_S43_bc38__testmultiplegenomes.RAST.CDS.691) or Vibrio_splendidus_S43_bc38__testmultiplegenomes.RAST.CDS.807

17. sucrose transport via PEP:Pyr PTS
   Phosphoenolpyruvate [cytosol_0] + Sucrose [extracellular_0] ⇌ Pyruvate [cytosol_0] + 6-Phosphosucrose [cytosol_0]
   Genes: Vibrio_splendidus_S43_bc38__testmultiplegenomes.RAST.CDS.807

18. Galactitol transport via PEP:Pyr PTS
   Phosphoenolpyruvate [cytosol_0] + Dulcose [extracellular_0] ⇌ Pyruvate [cytosol_0] + Galactitol 1-phosphate [cytosol_0]
   Genes: Vibrio_splendidus_S43_bc38__testmultiplegenomes.RAST.CDS.807

19. N-Acetyl-D-glucosamine transport via PEP:Pyr PTS
   Phosphoenolpyruvate [cytosol_0] + N-Acetyl-D-glucosamine [extracellular_0] ⇌ Pyruvate [cytosol_0] + N-Acetyl-D-glucosamine 6-phosphate [cytosol_0]
   Genes: Vibrio_splendidus_S43_bc38__testmultiplegenomes.RAST.CDS.807

20. arbutin transport via PEP:Pyr PTS
   Phosphoenolpyruvate [cytosol_0] + Ursin [extracellular_0] ⇌ Pyruvate [cytosol_0] + Arbutin-6P [cytosol_0]
   Genes: Vibrio_splendidus_S43_bc38__testmultiplegenomes.RAST.CDS.807

21. D-sorbitol transport via PEP:Pyr PTS (periplasm)
   Phosphoenolpyruvate [cytosol_0] + Sorbitol [extracellular_0] ⇌ Pyruvate [cytosol_0] + Sorbitol 6-phosphate [cytosol_0]
   Genes: Vibrio_splendidus_S43_bc38__testmultiplegenomes.RAST.CDS.807

22. D-mannose transport via PEP:Pyr PTS
   Phosphoenolpyruvate [cytosol_0] + D-Mannose [extracellular_0] ⇌ Pyruvate [cytosol_0] + D-mannose-6-phosphate [cytosol_0]
   Genes: Vibrio_splendidus_S43_bc38__testmultiplegenomes.RAST.CDS.807 or Vibrio_splendidus_S43_bc38__testmultiplegenomes.RAST.CDS.4044 or Vibrio_splendidus_S43_bc38__testmultiplegenomes.RAST.CDS.4044 or Vibrio_splendidus_S43_bc38__testmultiplegenomes.RAST.CDS.4044

23. trehalose transport via PEP:Pyr PTS
   Phosphoenolpyruvate [cytosol_0] + TRHL [extracellular_0] ⇌ Pyruvate [cytosol_0] + Trehalose 6-phosphate [cytosol_0]
   Genes: Vibrio_splendidus_S43_bc38__testmultiplegenomes.RAST.CDS.698 or Vibrio_splendidus_S43_bc38__testmultiplegenomes.RAST.CDS.698 or Vibrio_splendidus_S43_bc38__testmultiplegenomes.RAST.CDS.807

24. 2-O-alpha-mannosyl-D-glycerate transport via PEP:Pyr PTS (periplasm)
   Phosphoenolpyruvate [cytosol_0] + alpha-Mannosylglycerate [extracellular_0] ⇌ Pyruvate [cytosol_0] + 2(alpha-D-Mannosyl-6-phosphate)-D-glycerate [cytosol_0]
   Genes: Vibrio_splendidus_S43_bc38__testmultiplegenomes.RAST.CDS.5012 or Vibrio_splendidus_S43_bc38__testmultiplegenomes.RAST.CDS.5012 or Vibrio_splendidus_S43_bc38__testmultiplegenomes.RAST.CDS.5012

25. Mannose-6-phosphate transport via phosphate antiport (periplasm)
   2 Phosphate [cytosol_0] + D-mannose-6-phosphate [extracellular_0] ⇌ 2 Phosphate [extracellular_0] + D-mannose-6-phosphate [cytosol_0]
   Genes: Vibrio_splendidus_S43_bc38__testmultiplegenomes.RAST.CDS.4211

26. Glucose-6-phosphate transport via phosphate antiport
   2 Phosphate [cytosol_0] + D-glucose-6-phosphate [extracellular_0] ⇌ 2 Phosphate [extracellular_0] + D-glucose-6-phosphate [cytosol_0]
   Genes: Vibrio_splendidus_S43_bc38__testmultiplegenomes.RAST.CDS.4211

27. phosphate transport inout via three Na plus symporter, EC 2.A.58.-.-
   Phosphate [extracellular_0] + 3 Na+ [extracellular_0] → Phosphate [cytosol_0] + 3 Na+ [cytosol_0]
   Genes: Vibrio_splendidus_S43_bc38__testmultiplegenomes.RAST.CDS.2738

28. sulfate transport in via proton symport, EC 2.A.53.-.-
   Sulfate [extracellular_0] + H+ [extracellular_0] ⇌ Sulfate [cytosol_0] + H+ [cytosol_0]
   Genes: Vibrio_splendidus_S43_bc38__testmultiplegenomes.RAST.CDS.1975 or Vibrio_splendidus_S43_bc38__testmultiplegenomes.RAST.CDS.1014

29. O2 transport via diffusion
   O2 [extracellular_0] → O2 [cytosol_0]
   Genes: unknown gene

30. Nitrate reductase cytochrome-c type (2 protons translocated)
   3 H+ [extracellular_0] + Nitrate [cytosol_0] + Cytochrome-C-red [cytosol_0] → H2O [cytosol_0] + Nitrite [cytosol_0] + Cytochrome-C-ox [cytosol_0]
   Genes: (Vibrio_splendidus_S43_bc38__testmultiplegenomes.RAST.CDS.3326 or Vibrio_splendidus_S43_bc38__testmultiplegenomes.RAST.CDS.3677) or Vibrio_splendidus_S43_bc38__testmultiplegenomes.RAST.CDS.4994 or Vibrio_splendidus_S43_bc38__testmultiplegenomes.RAST.CDS.4995 or Vibrio_splendidus_S43_bc38__testmultiplegenomes.RAST.CDS.4996 or (Vibrio_splendidus_S43_bc38__testmultiplegenomes.RAST.CDS.3322 or Vibrio_splendidus_S43_bc38__testmultiplegenomes.RAST.CDS.3674) or (Vibrio_splendidus_S43_bc38__testmultiplegenomes.RAST.CDS.3676 or Vibrio_splendidus_S43_bc38__testmultiplegenomes.RAST.CDS.3325)

31. CO2 transporter via diffusion
   CO2 [extracellular_0] ⇌ CO2 [cytosol_0]
   Genes: unknown gene

32. Methane Transport
   Methane [extracellular_0] ⇌ Methane [cytosol_0]
   Genes: unknown gene

33. Proton sodium antiport
   2 H+ [cytosol_0] + Na+ [extracellular_0] ⇌ 2 H+ [extracellular_0] + Na+ [cytosol_0]
   Genes: Vibrio_splendidus_S43_bc38__testmultiplegenomes.RAST.CDS.1587 or (Vibrio_splendidus_S43_bc38__testmultiplegenomes.RAST.CDS.791 or Vibrio_splendidus_S43_bc38__testmultiplegenomes.RAST.CDS.770 or Vibrio_splendidus_S43_bc38__testmultiplegenomes.RAST.CDS.786) or Vibrio_splendidus_S43_bc38__testmultiplegenomes.RAST.CDS.25 or Vibrio_splendidus_S43_bc38__testmultiplegenomes.RAST.CDS.2627 or Vibrio_splendidus_S43_bc38__testmultiplegenomes.RAST.CDS.2627 or Vibrio_splendidus_S43_bc38__testmultiplegenomes.RAST.CDS.2857 or Vibrio_splendidus_S43_bc38__testmultiplegenomes.RAST.CDS.2014 or Vibrio_splendidus_S43_bc38__testmultiplegenomes.RAST.CDS.2416 or Vibrio_splendidus_S43_bc38__testmultiplegenomes.RAST.CDS.2418 or Vibrio_splendidus_S43_bc38__testmultiplegenomes.RAST.CDS.2415 or Vibrio_splendidus_S43_bc38__testmultiplegenomes.RAST.CDS.2417 or Vibrio_splendidus_S43_bc38__testmultiplegenomes.RAST.CDS.2806 or Vibrio_splendidus_S43_bc38__testmultiplegenomes.RAST.CDS.891 or Vibrio_splendidus_S43_bc38__testmultiplegenomes.RAST.CDS.3709

34. hydrogen transport via diffusion (extracellular to periplasm)
   H2 [cytosol_0] ⇌ H2 [extracellular_0]
   Genes: unknown gene

35. H2Ot5
   H2O [extracellular_0] ⇌ H2O [cytosol_0]
   Genes: Vibrio_splendidus_S43_bc38__testmultiplegenomes.RAST.CDS.920

36. ADNt2r
   H+ [extracellular_0] + Adenosine [extracellular_0] ⇌ H+ [cytosol_0] + Adenosine [cytosol_0]
   Genes: Vibrio_splendidus_S43_bc38__testmultiplegenomes.RAST.CDS.587

37. Urea transport via facilitate diffusion
   Urea [extracellular_0] ⇌ Urea [cytosol_0]
   Genes: Vibrio_splendidus_S43_bc38__testmultiplegenomes.RAST.CDS.3901

38. Transport of succinate extracellular, EC 2.A.56.-.-
   Succinate [extracellular_0] + H+ [extracellular_0] ⇌ Succinate [cytosol_0] + H+ [cytosol_0]
   Genes: Vibrio_splendidus_S43_bc38__testmultiplegenomes.RAST.CDS.2626 or Vibrio_splendidus_S43_bc38__testmultiplegenomes.RAST.CDS.4083 or (Vibrio_splendidus_S43_bc38__testmultiplegenomes.RAST.CDS.4391 or Vibrio_splendidus_S43_bc38__testmultiplegenomes.RAST.CDS.3634 or Vibrio_splendidus_S43_bc38__testmultiplegenomes.RAST.CDS.2381 or Vibrio_splendidus_S43_bc38__testmultiplegenomes.RAST.CDS.1196 or Vibrio_splendidus_S43_bc38__testmultiplegenomes.RAST.CDS.4662 or Vibrio_splendidus_S43_bc38__testmultiplegenomes.RAST.CDS.4445) or Vibrio_splendidus_S43_bc38__testmultiplegenomes.RAST.CDS.180

39. 4-Hydroxybenzoate transport via proton symport
   H+ [extracellular_0] + 4-Hydroxybenzoate [extracellular_0] ⇌ H+ [cytosol_0] + 4-Hydroxybenzoate [cytosol_0]
   Genes: Vibrio_splendidus_S43_bc38__testmultiplegenomes.RAST.CDS.2304

40. L-methionine R-oxide transport via ABC system
   H2O [cytosol_0] + ATP [cytosol_0] + L-methionine R-oxide [extracellular_0] → ADP [cytosol_0] + Phosphate [cytosol_0] + H+ [cytosol_0] + L-methionine R-oxide [cytosol_0]
   Genes: Vibrio_splendidus_S43_bc38__testmultiplegenomes.RAST.CDS.693 and (Vibrio_splendidus_S43_bc38__testmultiplegenomes.RAST.CDS.4507 or Vibrio_splendidus_S43_bc38__testmultiplegenomes.RAST.CDS.4509) and (Vibrio_splendidus_S43_bc38__testmultiplegenomes.RAST.CDS.1900 or Vibrio_splendidus_S43_bc38__testmultiplegenomes.RAST.CDS.692)

41. Lead (Pb+2) ABC transporter
   H2O [cytosol_0] + ATP [cytosol_0] + Pb [cytosol_0] → ADP [cytosol_0] + Phosphate [cytosol_0] + H+ [cytosol_0] + Pb [extracellular_0]
   Genes: Vibrio_splendidus_S43_bc38__testmultiplegenomes.RAST.CDS.2499 or Vibrio_splendidus_S43_bc38__testmultiplegenomes.RAST.CDS.2210

42. oligopeptide transporting ATPase, EC 3.6.3.23, 3.A.1.5.-
   H2O [cytosol_0] + ATP [cytosol_0] + L-alanylglycine [extracellular_0] → ADP [cytosol_0] + Phosphate [cytosol_0] + H+ [cytosol_0] + L-alanylglycine [cytosol_0]
   Genes: Vibrio_splendidus_S43_bc38__testmultiplegenomes.RAST.CDS.4452

43. deoxyuridine transport in via proton symport (periplasm)
   H+ [extracellular_0] + Deoxyuridine [extracellular_0] ⇌ H+ [cytosol_0] + Deoxyuridine [cytosol_0]
   Genes: Vibrio_splendidus_S43_bc38__testmultiplegenomes.RAST.CDS.587

44. Dipeptide transport via ABC system (ala-thr), EC 3.A.1.5.-
   H2O [cytosol_0] + ATP [cytosol_0] + ala-L-Thr-L [extracellular_0] → ADP [cytosol_0] + Phosphate [cytosol_0] + H+ [cytosol_0] + ala-L-Thr-L [cytosol_0]
   Genes: Vibrio_splendidus_S43_bc38__testmultiplegenomes.RAST.CDS.4452

45. phosphate ABC transporter permease protein
   PPi [cytosol_0] + H+ [cytosol_0] → PPi [extracellular_0] + H+ [extracellular_0]
   Genes: Vibrio_splendidus_S43_bc38__testmultiplegenomes.RAST.CDS.2839

46. Dipeptide transport via ABC system (ala-glu), EC 3.A.1.5.-
   H2O [cytosol_0] + ATP [cytosol_0] + ala-L-glu-L [extracellular_0] → ADP [cytosol_0] + Phosphate [cytosol_0] + H+ [cytosol_0] + ala-L-glu-L [cytosol_0]
   Genes: Vibrio_splendidus_S43_bc38__testmultiplegenomes.RAST.CDS.4452

47. Cadmium translocating P type ATPase, EC 3.6.3.3, 3.6.3.46, 3.A.3.-.-
   H2O [cytosol_0] + ATP [cytosol_0] + Cd2+ [cytosol_0] → ADP [cytosol_0] + Phosphate [cytosol_0] + H+ [cytosol_0] + Cd2+ [extracellular_0]
   Genes: Vibrio_splendidus_S43_bc38__testmultiplegenomes.RAST.CDS.2499 or Vibrio_splendidus_S43_bc38__testmultiplegenomes.RAST.CDS.2210

48. cadminum transport out via antiport
   H+ [extracellular_0] + K+ [extracellular_0] + Cd2+ [cytosol_0] ⇌ H+ [cytosol_0] + K+ [cytosol_0] + Cd2+ [extracellular_0]
   Genes: Vibrio_splendidus_S43_bc38__testmultiplegenomes.RAST.CDS.1738

49. Cob(1)alamin transport via ABC system (periplasm), EC 3.6.3.33
   H2O [cytosol_0] + ATP [cytosol_0] + Cbl [extracellular_0] → ADP [cytosol_0] + Phosphate [cytosol_0] + H+ [cytosol_0] + Cbl [cytosol_0]
   Genes: Vibrio_splendidus_S43_bc38__testmultiplegenomes.RAST.CDS.2784 or Vibrio_splendidus_S43_bc38__testmultiplegenomes.RAST.CDS.1795 or Vibrio_splendidus_S43_bc38__testmultiplegenomes.RAST.CDS.1794

50. INSt2r
   H+ [extracellular_0] + Inosine [extracellular_0] ⇌ H+ [cytosol_0] + Inosine [cytosol_0]
   Genes: Vibrio_splendidus_S43_bc38__testmultiplegenomes.RAST.CDS.587

51. ATP phosphohydrolase glycerol 3 phosphate importing, EC 3.6.3.20, 7.6.2.j
   H2O [cytosol_0] + ATP [cytosol_0] + Glycerol-3-phosphate [extracellular_0] → ADP [cytosol_0] + Phosphate [cytosol_0] + H+ [cytosol_0] + Glycerol-3-phosphate [cytosol_0]
   Genes: (Vibrio_splendidus_S43_bc38__testmultiplegenomes.RAST.CDS.3637 or Vibrio_splendidus_S43_bc38__testmultiplegenomes.RAST.CDS.3962) or (Vibrio_splendidus_S43_bc38__testmultiplegenomes.RAST.CDS.3959 or Vibrio_splendidus_S43_bc38__testmultiplegenomes.RAST.CDS.4052) or (Vibrio_splendidus_S43_bc38__testmultiplegenomes.RAST.CDS.3961 or Vibrio_splendidus_S43_bc38__testmultiplegenomes.RAST.CDS.4053) or Vibrio_splendidus_S43_bc38__testmultiplegenomes.RAST.CDS.3960

52. glycerol-3-phosphate transport in via proton symport
   H+ [extracellular_0] + Glycerol-3-phosphate [extracellular_0] ⇌ H+ [cytosol_0] + Glycerol-3-phosphate [cytosol_0]
   Genes: Vibrio_splendidus_S43_bc38__testmultiplegenomes.RAST.CDS.1704

53. Succintate transport via proton symport (3 H)
   Succinate [extracellular_0] + 3 H+ [extracellular_0] → Succinate [cytosol_0] + 3 H+ [cytosol_0]
   Genes: Vibrio_splendidus_S43_bc38__testmultiplegenomes.RAST.CDS.4083 or Vibrio_splendidus_S43_bc38__testmultiplegenomes.RAST.CDS.180

54. Urea-ABC transport
   H2O [cytosol_0] + ATP [cytosol_0] + Urea [extracellular_0] → ADP [cytosol_0] + Phosphate [cytosol_0] + H+ [cytosol_0] + Urea [cytosol_0]
   Genes: Vibrio_splendidus_S43_bc38__testmultiplegenomes.RAST.CDS.2645 or Vibrio_splendidus_S43_bc38__testmultiplegenomes.RAST.CDS.2648 or Vibrio_splendidus_S43_bc38__testmultiplegenomes.RAST.CDS.2644 or Vibrio_splendidus_S43_bc38__testmultiplegenomes.RAST.CDS.2643 or Vibrio_splendidus_S43_bc38__testmultiplegenomes.RAST.CDS.2646

55. Transport of cytidine extracellular
   H+ [extracellular_0] + Cytidine [extracellular_0] ⇌ H+ [cytosol_0] + Cytidine [cytosol_0]
   Genes: Vibrio_splendidus_S43_bc38__testmultiplegenomes.RAST.CDS.587

56. calcium transport in/out via proton antiporter, EC 2.A.19.-.-
   Ca2+ [cytosol_0] + H+ [extracellular_0] ⇌ Ca2+ [extracellular_0] + H+ [cytosol_0]
   Genes: Vibrio_splendidus_S43_bc38__testmultiplegenomes.RAST.CDS.346

57. Transport of thymidine extracellular
   H+ [extracellular_0] + Thymidine [extracellular_0] ⇌ H+ [cytosol_0] + Thymidine [cytosol_0]
   Genes: Vibrio_splendidus_S43_bc38__testmultiplegenomes.RAST.CDS.587

58. oligopeptide transporting ATPase, EC 3.6.3.23, 3.A.1.5.-
   H2O [cytosol_0] + ATP [cytosol_0] + Cys-Gly [extracellular_0] → ADP [cytosol_0] + Phosphate [cytosol_0] + H+ [cytosol_0] + Cys-Gly [cytosol_0]
   Genes: Vibrio_splendidus_S43_bc38__testmultiplegenomes.RAST.CDS.4452 or Vibrio_splendidus_S43_bc38__testmultiplegenomes.RAST.CDS.3197 or Vibrio_splendidus_S43_bc38__testmultiplegenomes.RAST.CDS.4197 or Vibrio_splendidus_S43_bc38__testmultiplegenomes.RAST.CDS.3199 or Vibrio_splendidus_S43_bc38__testmultiplegenomes.RAST.CDS.3200

59. nickel transport via ABC system, EC 3.6.3.24, 7.2.2.i
   H2O [cytosol_0] + ATP [cytosol_0] + Ni2+ [extracellular_0] → ADP [cytosol_0] + Phosphate [cytosol_0] + H+ [cytosol_0] + Ni2+ [cytosol_0]
   Genes: Vibrio_splendidus_S43_bc38__testmultiplegenomes.RAST.CDS.4166 or Vibrio_splendidus_S43_bc38__testmultiplegenomes.RAST.CDS.4195 or (Vibrio_splendidus_S43_bc38__testmultiplegenomes.RAST.CDS.4195 or Vibrio_splendidus_S43_bc38__testmultiplegenomes.RAST.CDS.3198)

60. potassium irreversible transport via proton symporter, EC 2.A.37.-.-
   H+ [extracellular_0] + K+ [extracellular_0] ⇌ H+ [cytosol_0] + K+ [cytosol_0]
   Genes: Vibrio_splendidus_S43_bc38__testmultiplegenomes.RAST.CDS.3224 or (Vibrio_splendidus_S43_bc38__testmultiplegenomes.RAST.CDS.3226 or Vibrio_splendidus_S43_bc38__testmultiplegenomes.RAST.CDS.3225 or Vibrio_splendidus_S43_bc38__testmultiplegenomes.RAST.CDS.20)

61. NMN permease (periplasm)
   Nicotinamide ribonucleotide [extracellular_0] ⇌ Nicotinamide ribonucleotide [cytosol_0]
   Genes: Vibrio_splendidus_S43_bc38__testmultiplegenomes.RAST.CDS.1866

62. oligopeptide transporting ATPase, EC 3.6.3.23, 3.A.1.5.-
   H2O [cytosol_0] + ATP [cytosol_0] + Gly-Met [extracellular_0] → ADP [cytosol_0] + Phosphate [cytosol_0] + H+ [cytosol_0] + Gly-Met [cytosol_0]
   Genes: Vibrio_splendidus_S43_bc38__testmultiplegenomes.RAST.CDS.4452

63. Transport of deoxyadenosine extracellular
   H+ [extracellular_0] + Deoxyadenosine [extracellular_0] ⇌ H+ [cytosol_0] + Deoxyadenosine [cytosol_0]
   Genes: Vibrio_splendidus_S43_bc38__testmultiplegenomes.RAST.CDS.587

64. Uridine permease
   H+ [extracellular_0] + Uridine [extracellular_0] ⇌ H+ [cytosol_0] + Uridine [cytosol_0]
   Genes: Vibrio_splendidus_S43_bc38__testmultiplegenomes.RAST.CDS.587

65. Hexadecanoate transport via proton symport
   H+ [extracellular_0] + Palmitate [extracellular_0] ⇌ H+ [cytosol_0] + Palmitate [cytosol_0]
   Genes: Vibrio_splendidus_S43_bc38__testmultiplegenomes.RAST.CDS.4907 or Vibrio_splendidus_S43_bc38__testmultiplegenomes.RAST.CDS.2230 or Vibrio_splendidus_S43_bc38__testmultiplegenomes.RAST.CDS.3450 or Vibrio_splendidus_S43_bc38__testmultiplegenomes.RAST.CDS.2407 or Vibrio_splendidus_S43_bc38__testmultiplegenomes.RAST.CDS.5005 or Vibrio_splendidus_S43_bc38__testmultiplegenomes.RAST.CDS.2408

66. ATP phosphohydrolase polar amino acid importing, EC 3.6.3.21
   H2O [cytosol_0] + ATP [cytosol_0] + L-Histidine [extracellular_0] → ADP [cytosol_0] + Phosphate [cytosol_0] + H+ [cytosol_0] + L-Histidine [cytosol_0]
   Genes: (Vibrio_splendidus_S43_bc38__testmultiplegenomes.RAST.CDS.1056 or Vibrio_splendidus_S43_bc38__testmultiplegenomes.RAST.CDS.2339 or Vibrio_splendidus_S43_bc38__testmultiplegenomes.RAST.CDS.1195) or Vibrio_splendidus_S43_bc38__testmultiplegenomes.RAST.CDS.1058

67. HISt2
   L-Histidine [extracellular_0] + H+ [extracellular_0] ⇌ L-Histidine [cytosol_0] + H+ [cytosol_0]
   Genes: unknown gene

68. oligopeptide transporting ATPase, EC 3.6.3.23, 3.A.1.5.-
   H2O [cytosol_0] + ATP [cytosol_0] + ala-L-asp-L [extracellular_0] → ADP [cytosol_0] + Phosphate [cytosol_0] + H+ [cytosol_0] + ala-L-asp-L [cytosol_0]
   Genes: Vibrio_splendidus_S43_bc38__testmultiplegenomes.RAST.CDS.4452

69. Transport of deoxycytidine extracellular
   H+ [extracellular_0] + Deoxycytidine [extracellular_0] ⇌ H+ [cytosol_0] + Deoxycytidine [cytosol_0]
   Genes: Vibrio_splendidus_S43_bc38__testmultiplegenomes.RAST.CDS.587 or (Vibrio_splendidus_S43_bc38__testmultiplegenomes.RAST.CDS.890 or Vibrio_splendidus_S43_bc38__testmultiplegenomes.RAST.CDS.3922)

70. Gly-Phe ABC transporters, EC 3.A.1.5.-
   H2O [cytosol_0] + ATP [cytosol_0] + Gly-Phe [extracellular_0] → ADP [cytosol_0] + Phosphate [cytosol_0] + H+ [cytosol_0] + Gly-Phe [cytosol_0]
   Genes: Vibrio_splendidus_S43_bc38__testmultiplegenomes.RAST.CDS.4452

71. SERt2, EC 2.A.42.-.-
   L-Serine [extracellular_0] + H+ [extracellular_0] ⇌ L-Serine [cytosol_0] + H+ [cytosol_0]
   Genes: Vibrio_splendidus_S43_bc38__testmultiplegenomes.RAST.CDS.1963

72. L-carnitine outward transport (H+ antiport)
   H+ [extracellular_0] + Carnitine [extracellular_0] ⇌ H+ [cytosol_0] + Carnitine [cytosol_0]
   Genes: Vibrio_splendidus_S43_bc38__testmultiplegenomes.RAST.CDS.926 or Vibrio_splendidus_S43_bc38__testmultiplegenomes.RAST.CDS.3610 or Vibrio_splendidus_S43_bc38__testmultiplegenomes.RAST.CDS.4958

73. ferrichrome transport via ABC system
   H2O [cytosol_0] + ATP [cytosol_0] + Ferrichrome [extracellular_0] → ADP [cytosol_0] + Phosphate [cytosol_0] + H+ [cytosol_0] + Ferrichrome [cytosol_0]
   Genes: Vibrio_splendidus_S43_bc38__testmultiplegenomes.RAST.CDS.4777 or Vibrio_splendidus_S43_bc38__testmultiplegenomes.RAST.CDS.4778 or (Vibrio_splendidus_S43_bc38__testmultiplegenomes.RAST.CDS.1709 and Vibrio_splendidus_S43_bc38__testmultiplegenomes.RAST.CDS.1711 and Vibrio_splendidus_S43_bc38__testmultiplegenomes.RAST.CDS.1710) or Vibrio_splendidus_S43_bc38__testmultiplegenomes.RAST.CDS.4776 or Vibrio_splendidus_S43_bc38__testmultiplegenomes.RAST.CDS.4775

74. D methionine transport via ABC system, EC 7.4.2.j
   H2O [cytosol_0] + ATP [cytosol_0] + D-Methionine [extracellular_0] → ADP [cytosol_0] + Phosphate [cytosol_0] + H+ [cytosol_0] + D-Methionine [cytosol_0]
   Genes: (Vibrio_splendidus_S43_bc38__testmultiplegenomes.RAST.CDS.692 or Vibrio_splendidus_S43_bc38__testmultiplegenomes.RAST.CDS.1900) and Vibrio_splendidus_S43_bc38__testmultiplegenomes.RAST.CDS.693 and (Vibrio_splendidus_S43_bc38__testmultiplegenomes.RAST.CDS.4507 or Vibrio_splendidus_S43_bc38__testmultiplegenomes.RAST.CDS.4509)

75. Aspartate-H+ symport
   L-Aspartate [extracellular_0] + H+ [extracellular_0] ⇌ L-Aspartate [cytosol_0] + H+ [cytosol_0]
   Genes: Vibrio_splendidus_S43_bc38__testmultiplegenomes.RAST.CDS.2608 or Vibrio_splendidus_S43_bc38__testmultiplegenomes.RAST.CDS.1199 or Vibrio_splendidus_S43_bc38__testmultiplegenomes.RAST.CDS.3333

76. L-asparate transport via proton symport (3 H)
   L-Aspartate [extracellular_0] + 3 H+ [extracellular_0] → L-Aspartate [cytosol_0] + 3 H+ [cytosol_0]
   Genes: Vibrio_splendidus_S43_bc38__testmultiplegenomes.RAST.CDS.4083 or Vibrio_splendidus_S43_bc38__testmultiplegenomes.RAST.CDS.180

77. L-alanine transport in via proton symport
   L-Alanine [extracellular_0] + H+ [extracellular_0] ⇌ L-Alanine [cytosol_0] + H+ [cytosol_0]
   Genes: Vibrio_splendidus_S43_bc38__testmultiplegenomes.RAST.CDS.2760 or Vibrio_splendidus_S43_bc38__testmultiplegenomes.RAST.CDS.1431

78. Gly-Cys ABC transporters, EC 3.A.1.5.-
   H2O [cytosol_0] + ATP [cytosol_0] + Gly-Cys [extracellular_0] → ADP [cytosol_0] + Phosphate [cytosol_0] + H+ [cytosol_0] + Gly-Cys [cytosol_0]
   Genes: (Vibrio_splendidus_S43_bc38__testmultiplegenomes.RAST.CDS.4198 or Vibrio_splendidus_S43_bc38__testmultiplegenomes.RAST.CDS.992) or Vibrio_splendidus_S43_bc38__testmultiplegenomes.RAST.CDS.4452 or (Vibrio_splendidus_S43_bc38__testmultiplegenomes.RAST.CDS.4325 or Vibrio_splendidus_S43_bc38__testmultiplegenomes.RAST.CDS.993)

79. deoxyguanosine transport in via proton symport (periplasm)
   H+ [extracellular_0] + Deoxyguanosine [extracellular_0] ⇌ H+ [cytosol_0] + Deoxyguanosine [cytosol_0]
   Genes: Vibrio_splendidus_S43_bc38__testmultiplegenomes.RAST.CDS.587

80. putrescine transport via ABC system, EC 3.6.3.31
   H2O [cytosol_0] + ATP [cytosol_0] + Putrescine [extracellular_0] → ADP [cytosol_0] + Phosphate [cytosol_0] + H+ [cytosol_0] + Putrescine [cytosol_0]
   Genes: Vibrio_splendidus_S43_bc38__testmultiplegenomes.RAST.CDS.1561 or (Vibrio_splendidus_S43_bc38__testmultiplegenomes.RAST.CDS.1563 or Vibrio_splendidus_S43_bc38__testmultiplegenomes.RAST.CDS.1562) or (Vibrio_splendidus_S43_bc38__testmultiplegenomes.RAST.CDS.1559 or Vibrio_splendidus_S43_bc38__testmultiplegenomes.RAST.CDS.4314) or Vibrio_splendidus_S43_bc38__testmultiplegenomes.RAST.CDS.1560

81. Transport of putrescine extracellular
   H+ [extracellular_0] + Putrescine [extracellular_0] ⇌ Putrescine [cytosol_0] + H+ [cytosol_0]
   Genes: unknown gene

82. Xanthine ion-coupled transport, EC 2.A.40.-.-
   H+ [extracellular_0] + XAN [extracellular_0] ⇌ H+ [cytosol_0] + XAN [cytosol_0]
   Genes: Vibrio_splendidus_S43_bc38__testmultiplegenomes.RAST.CDS.4111 or Vibrio_splendidus_S43_bc38__testmultiplegenomes.RAST.CDS.2295

83. oligopeptide transporting ATPase, EC 3.6.3.23, 3.A.1.5.-
   H2O [cytosol_0] + ATP [cytosol_0] + Gly-Gln [extracellular_0] → ADP [cytosol_0] + Phosphate [cytosol_0] + H+ [cytosol_0] + Gly-Gln [cytosol_0]
   Genes: Vibrio_splendidus_S43_bc38__testmultiplegenomes.RAST.CDS.4452

84. 3-phenylpropionate transport via proton symport, reversible (periplasm)
   H+ [extracellular_0] + Phenylpropanoate [extracellular_0] ⇌ H+ [cytosol_0] + Phenylpropanoate [cytosol_0]
   Genes: Vibrio_splendidus_S43_bc38__testmultiplegenomes.RAST.CDS.161

Subsystem: Transport